Fatty acid synthesis in Geofilum rubicundum JCM 15548
Subsystem of EMBL GEMs Geofilum rubicundum JCM 15548, a genome-scale metabolic model of Geofilum rubicundum JCM 15548. It holds 3 reactions and 2 genes.
The model file names no subsystems; reactions are grouped by the subsystem or pathway that their identifiers have in BiGG, VMH, KEGG or MetaCyc, so a group may be only a fragment of its pathway.

1. B-ketoacyl synthetase (octadecanoate) (KAS13), EC 2.3.1.41
   Acetyl-CoA + 23 H+ + 8 Malonyl-CoA + 16 NADPH → 8 CO2 + 9 CoA + 7 H2O + 16 NADP+ + Octadecanoate (n-C18:0)  (cytosol)
   Genes: WP_062121952.1 and WP_062127904.1

2. B-ketoacyl synthetase (n-C18:1) (KAS17)
   Acetyl-CoA + 22 H+ + 8 Malonyl-CoA + 15 NADPH → 8 CO2 + 9 CoA + 7 H2O + 15 NADP+ + Octadecenoate (n-C18:1)  (cytosol)
   Genes: WP_062121952.1 and WP_062127904.1

3. B-ketoacyl synthetase (n-C16:1) (KAS7)
   Acetyl-CoA + 19 H+ + 7 Malonyl-CoA + 13 NADPH → 7 CO2 + 8 CoA + 6 H2O + Hexadecenoate (n-C16:1) + 13 NADP+  (cytosol)
   Genes: WP_062121952.1 and WP_062127904.1

Genes: WP_062121952.1, WP_062127904.1